# Virion - Herpesvirus - Trachemys scripta elegans (red-eared slider)
KEGG pathway tst03266
Organism: Trachemys scripta elegans (red-eared slider) (Eukaryotes > Animals > Reptiles > Testudines)
Derived from the reference map by orthology, which does not show that the pathway is active here.
Class: Genetic Information Processing > Information processing in viruses

## Genes
* IDE (117880881): insulin-degrading enzyme isoform X1 [K01408; EC 3.4.24.56]
* TNFRSF14 (117867807): tumor necrosis factor receptor superfamily member 14 isoform X1 [K05152]
* NECTIN1 (117868589): nectin-1 isoform X1 [K06081]
* NECTIN2 (117888697): nectin-2 isoform X1 [K06081]
* ITGA5 (117888563): integrin alpha-5 isoform X1 [K06484]
* ITGB3 (117869313): integrin beta-3 [K06493]
* IGF2R (117874787): cation-independent mannose-6-phosphate receptor [K06564]
